# Methane metabolism - Aeromonas oralensis
KEGG pathway aoj00680
Organism: Aeromonas oralensis (Prokaryotes > Bacteria > other Gammaproteobacteria > Aeromonas)
Genes are placed on KEGG's reference pathway by orthology. The organism may not use every step.
Only part of this genome's gene assignments is listed here.
Class: Metabolism > Energy metabolism

Methane is metabolized principally by methanotrophs and methanogens in the global carbon cycle. Methanotrophs consume methane as the only source of carbon, while methanogens produce methane as a metabolic byproduct. Methylotrophs, which are microorganisms that can obtain energy for growth by oxidizing one-carbon compounds, such as methanol and methane, are situated between methanotrophs and methanogens. Methanogens can obtain energy for growth by converting a limited number of substrates to methane under anaerobic conditions. Three types of methanogenic pathways are known: CO2 to methane, methanol to methane, and acetate to methane. Methanogens use 2-mercaptoethanesulfonate (CoM; coenzyme M) as the terminal methyl carrier in methanogenesis and have four enzymes for CoM biosynthesis. Coenzyme B-Coenzyme M heterodisulfide reductase (Hdr), requiring for the final reaction steps of methanogenic pathway, is divided into two types: cytoplasmic HdrABC in most methanogens and membrane-bound HdrED in Methanosarcina species. In methanotrophs and methyltrophs methane is oxidized to form formaldehyde, which is at the diverging point for further oxidation to CO2 for energy source and assimilation for biosynthesis. There are three pathways that convert formaldehyde to C2 or C3 compounds: serine pathway, ribulose monophosphate pathway, and xylulose monophosphate pathway. The first two pathways are found in prokaryotes and the third is found in yeast. As a special case of methylotrophs, various amines can be used as carbon sources in trimethylamine metabolism.

Serine biosynthesis, glycerate-3P => serine (module M00020, partly present)
Step 1: 3-Phospho-D-glycerate => 3-Phosphonooxypyruvate. Reaction R01513.
Step 2: 3-Phosphonooxypyruvate => O-Phospho-L-serine. O-Phospho-L-serine + 2-Oxoglutarate <=> 3-Phosphonooxypyruvate + L-Glutamate (R04173, EC 2.6.1.52). Catalysed by phosphoserine aminotransferase: serC (ACPDZI_12395).
Step 3: O-Phospho-L-serine => L-Serine. O-Phospho-L-serine + H2O <=> L-Serine + Orthophosphate (R00582, EC 3.1.3.3). Catalysed by phosphoserine phosphatase: serB (ACPDZI_19010).

Formaldehyde assimilation, xylulose monophosphate pathway (module M00344, partly present)
Step 1: Formaldehyde => Glycerone. Reaction R01440.
Step 2: Glycerone => Glycerone phosphate. Reaction R01011.
Step 3: Glycerone phosphate <=> D-Fructose 1,6-bisphosphate. D-Fructose 1,6-bisphosphate <=> Glycerone phosphate + D-Glyceraldehyde 3-phosphate (R01068, EC 4.1.2.13). Catalysed by fructose-bisphosphate aldolase, class II: fbaA (ACPDZI_03670).
Step 4: D-Fructose 1,6-bisphosphate => D-Fructose 6-phosphate. D-Fructose 1,6-bisphosphate + H2O <=> D-Fructose 6-phosphate + Orthophosphate (R00762, EC 3.1.3.11). Catalysed by fructose-1,6-bisphosphatase II: glpX (ACPDZI_01690); fructose-1,6-bisphosphatase I: fbp (ACPDZI_12260).

Further reactions
  Glycine => L-Serine. 5,10-Methylenetetrahydrofolate + Glycine + H2O <=> Tetrahydrofolate + L-Serine (R00945, EC 2.1.2.1). Catalysed by glycine hydroxymethyltransferase: glyA (ACPDZI_17130).
  2-Phospho-D-glycerate <=> Phosphoenolpyruvate. 2-Phospho-D-glycerate <=> Phosphoenolpyruvate + H2O (R00658, EC 4.2.1.11). Catalysed by enolase 1/2/3: eno (ACPDZI_03880).
  Phosphoenolpyruvate => Oxaloacetate. Orthophosphate + Oxaloacetate <=> H2O + Phosphoenolpyruvate + CO2 (R00345, EC 4.1.1.31). Catalysed by phosphoenolpyruvate carboxylase: ppc (ACPDZI_02325).
  Oxaloacetate => (S)-Malate. (S)-Malate + NAD+ <=> Oxaloacetate + NADH + H+ (R00342, EC 1.1.1.37). Catalysed by malate dehydrogenase: mdh (ACPDZI_02710).
  Acetyl phosphate <=> Acetyl-CoA. Acetyl-CoA + Orthophosphate <=> CoA + Acetyl phosphate (R00230, EC 2.3.1.8). Catalysed by phosphate acetyltransferase: pta (ACPDZI_04255).
  Acetate <=> Acetyl-CoA. ATP + Acetate + CoA <=> AMP + Diphosphate + Acetyl-CoA (R00235, EC 6.2.1.1). Catalysed by acetyl-CoA synthetase: acs (ACPDZI_17175).
  (2R)-3-Sulfolactate => 3-Sulfopyruvate. (2R)-3-Sulfolactate + NAD+ <=> 3-Sulfopyruvate + NADH + H+ (R07136, EC 1.1.1.37). Catalysed by malate dehydrogenase: mdh.
  D-Fructose 6-phosphate => D-Fructose 1,6-bisphosphate. ATP + D-Fructose 6-phosphate <=> ADP + D-Fructose 1,6-bisphosphate (R00756, EC 2.7.1.11). Catalysed by 6-phosphofructokinase 1: pfkA (ACPDZI_11750).
  L-Serine => 5,10-Methylenetetrahydromethanopterin. L-Serine + 5,6,7,8-Tetrahydromethanopterin <=> 5,10-Methylenetetrahydromethanopterin + Glycine + H2O (R09099, EC 2.1.2.1). Catalysed by glycine hydroxymethyltransferase: glyA.
  2-Phospho-D-glycerate <=> 3-Phospho-D-glycerate (R01518, EC 5.4.2.12). Catalysed by 2,3-bisphosphoglycerate-independent phosphoglycerate mutase: gpmM (ACPDZI_00770).
  Formate => CO2. Formate + NAD+ <=> H+ + CO2 + NADH (R00519, EC 1.17.1.9). Catalysed by formate dehydrogenase iron-sulfur subunit: fdh3B (ACPDZI_15710).
  Pyruvate => Phosphoenolpyruvate. ATP + Pyruvate + H2O <=> AMP + Phosphoenolpyruvate + Orthophosphate (R00199, EC 2.7.9.2). Catalysed by pyruvate, water dikinase: ppsA (ACPDZI_13850).
  S-Formylglutathione => Formate. S-Formylglutathione + H2O <=> Formate + Glutathione (R00527, EC 3.1.2.12). Catalysed by S-formylglutathione hydrolase: fghA (ACPDZI_00345).
  Trimethylamine N-oxide => Trimethylamine. Trimethylamine + 2 Ferricytochrome c + H2O <=> Trimethylamine N-oxide + 2 Ferrocytochrome c + 2 H+ (R02560, EC 1.7.2.3). Catalysed by trimethylamine-N-oxide reductase (cytochrome c): torA (ACPDZI_21100).
